IMP biosynthesis via de novo pathway in Haliaeetus albicilla

Class: Purine metabolism. Proteins placed by automatic annotation (unreviewed entries).

Sub-pathway: 5-amino-1-(5-phospho-D-ribosyl)imidazole from N(2)-formyl-N(1)-(5-phospho-D-ribosyl)glycinamide
Step 2 of 2: phosphoribosylformylglycinamidine cyclo-ligase (EC 6.3.3.1); phosphoribosylamine--glycine ligase (EC 6.3.4.13); phosphoribosylglycinamide formyltransferase 1 (EC 2.1.2.2). Genes: Gart_1 (HALALB_R05501, A0A7K7N509), Gart_0 (HALALB_R03765, A0A7K7N557)
  2-formamido-N(1)-(5-O-phospho-beta-D-ribosyl)acetamidine + ATP = 5-amino-1-(5-phospho-beta-D-ribosyl)imidazole + ADP + phosphate + H(+) [RHEA:23032]
  5-phospho-beta-D-ribosylamine + glycine + ATP = N(1)-(5-phospho-beta-D-ribosyl)glycinamide + ADP + phosphate + H(+) [RHEA:17453]
  N(1)-(5-phospho-beta-D-ribosyl)glycinamide + (6R)-10-formyltetrahydrofolate = N(2)-formyl-N(1)-(5-phospho-beta-D-ribosyl)glycinamide + (6S)-5,6,7,8-tetrahydrofolate + H(+) [RHEA:15053]

Sub-pathway: 5-amino-1-(5-phospho-D-ribosyl)imidazole-4-carboxamide from 5-amino-1-(5-phospho-D-ribosyl)imidazole-4-carboxylate
Step 2 of 2: adenylosuccinate lyase (EC 4.3.2.2). Genes: Adsl (HALALB_R11685, A0A7K7NQX3)
  (2S)-2-[5-amino-1-(5-phospho-beta-D-ribosyl)imidazole-4-carboxamido]succinate = 5-amino-1-(5-phospho-beta-D-ribosyl)imidazole-4-carboxamide + fumarate [RHEA:23920]
  N(6)-(1,2-dicarboxyethyl)-AMP = fumarate + AMP [RHEA:16853]

Sub-pathway: IMP from 5-formamido-1-(5-phospho-D-ribosyl)imidazole-4-carboxamide
Step 1 of 1: IMP cyclohydrolase (EC 3.5.4.10); phosphoribosylaminoimidazolecarboxamide formyltransferase (EC 2.1.2.3). Genes: Atic (HALALB_R01237, A0A7K7NSA6)
  IMP + H2O = 5-formamido-1-(5-phospho-D-ribosyl)imidazole-4-carboxamide [RHEA:18445]
  (6R)-10-formyltetrahydrofolate + 5-amino-1-(5-phospho-beta-D-ribosyl)imidazole-4-carboxamide = 5-formamido-1-(5-phospho-D-ribosyl)imidazole-4-carboxamide + (6S)-5,6,7,8-tetrahydrofolate [RHEA:22192]
  10-formyldihydrofolate + 5-amino-1-(5-phospho-beta-D-ribosyl)imidazole-4-carboxamide = 5-formamido-1-(5-phospho-D-ribosyl)imidazole-4-carboxamide + 7,8-dihydrofolate [RHEA:59144]

Sub-pathway: N(1)-(5-phospho-D-ribosyl)glycinamide from 5-phospho-alpha-D-ribose 1-diphosphate
Step 1 of 2: amidophosphoribosyltransferase (EC 2.4.2.14). Genes: Ppat (HALALB_R04852, A0A7K7MXE7)
  5-phospho-beta-D-ribosylamine + L-glutamate + diphosphate = 5-phospho-alpha-D-ribose 1-diphosphate + L-glutamine + H2O [RHEA:14905]

Not placed at a step:
Other members. Genes: Airc (HALALB_R11456, A0A7K7MXC7)
